GMP biosynthesis in Epilithonimonas mollis

Class: Purine metabolism. Proteins placed by automatic annotation (unreviewed entries).

Sub-pathway: GMP from XMP (L-Gln route)
Step 1 of 1: GMP synthase (glutamine-hydrolyzing) (EC 6.3.5.2). Genes: guaA (SAMN05444371_0817, A0A1M6P241)
  XMP + L-glutamine + ATP + H2O = GMP + L-glutamate + AMP + diphosphate + 2 H(+) [RHEA:11680]
